phaeogem Laminaria digitata MALE: ergothioneine biosynthesis I (bacteria)
Organism: Laminaria digitata
3 reactions and 18 genes.

- L-glutamate + L-cysteine + ATP -> γ-L-glutamyl-L-cysteine + ADP + phosphate + H+ in the cytosol. L-Glutamate:L-cysteine gamma-ligase (ADP-forming), encoded by (L_digitata_M_contig3323_1_2 and L_digitata_M_contig44470_3_1 and L_digitata_M_contig1148_1_1) or (L_digitata_M_contig1552_1_2) or (L_digitata_M_contig113047_1_1 and L_digitata_M_contig49135_1_1 and L_digitata_M_contig3323_1_2 and L_digitata_M_contig1148_1_1 and L_digitata_M_contig44470_3_1) or (L_digitata_M_contig39984_1_1) or (L_digitata_M_contig114177_1_1) or (L_digitata_M_contig114177_1_1 and L_digitata_M_contig49135_2_1 and L_digitata_M_contig113047_1_1 and L_digitata_M_contig1552_1_2 and L_digitata_M_contig49135_1_1 and L_digitata_M_contig44470_1_1 and L_digitata_M_contig39984_1_1 and L_digitata_M_contig3323_1_2 and L_digitata_M_contig44470_3_1 and L_digitata_M_contig1148_1_1) or (L_digitata_M_contig49135_1_1 and L_digitata_M_contig113047_1_1) or (L_digitata_M_contig44470_1_1) or (L_digitata_M_contig136546_1_1) or (L_digitata_M_contig141943_1_1) or (L_digitata_M_contig69506_2_1 and L_digitata_M_contig87497_1_1) or (L_digitata_M_contig63158_1_1).
- hercynine + γ-L-glutamyl-L-cysteine + dioxygen -> γ-L-glutamyl-S-(hercyn-2-yl)-L-cysteine S-oxide + H2O in the cytosol. RXN-14430, encoded by (L_digitata_M_contig106676_2_1) or (L_digitata_M_contig137698_1_1).
- 3 S-adenosyl-L-methionine + L-histidine -> hercynine + 3 S-adenosyl-L-homocysteine + 3 H+ in the cytosol. S-adenosyl-L-methionine:L-histidine Nalpha-methyltransferase, encoded by L_digitata_M_contig59021_1_1.

Genes: L_digitata_M_contig3323_1_2, L_digitata_M_contig44470_3_1, L_digitata_M_contig1148_1_1, L_digitata_M_contig1552_1_2, L_digitata_M_contig113047_1_1, L_digitata_M_contig49135_1_1, L_digitata_M_contig39984_1_1, L_digitata_M_contig114177_1_1, L_digitata_M_contig49135_2_1, L_digitata_M_contig44470_1_1, L_digitata_M_contig136546_1_1, L_digitata_M_contig141943_1_1, L_digitata_M_contig69506_2_1, L_digitata_M_contig87497_1_1, L_digitata_M_contig63158_1_1, L_digitata_M_contig106676_2_1, L_digitata_M_contig137698_1_1, L_digitata_M_contig59021_1_1